Organism: Aequoribacter fuscus IMCC3088, genome GCF_009910365.1 (Gammaproteobacteria); 11 of 18 orthologous groups of one pathway present.

- GlpA, Glycerol-3-phosphate dehydrogenase (COG0578; EC 1.1.5.3): EYZ66_RS06585 (WP_009575787.1, 523 aa)
- GpsA, Glycerol-3-phosphate dehydrogenase (COG0240; EC 1.1.1.94): EYZ66_RS01685 (WP_009576974.1, 333 aa)
- HMG1, Hydroxymethylglutaryl-CoA reductase (COG1257; EC 1.1.1.34): EYZ66_RS05925 (WP_009576138.1, 394 aa)
- LldD, Isopentenyl-diphosphate delta-isomerase (COG1304; EC 5.3.3.2): EYZ66_RS04885 (WP_009577207.1, 387 aa), EYZ66_RS11090 (WP_009576759.1, 347 aa)
- Dxr, 1-deoxy-D-xylulose 5-phosphate reductoisomerase (COG0743; EC 1.1.1.267): EYZ66_RS05145 (WP_040815780.1, 398 aa)
- IspA, Geranylgeranyl pyrophosphate synthase (COG0142; EC 2.5.1.10): EYZ66_RS02075 (WP_009574418.1, 320 aa), EYZ66_RS02415 (WP_009575567.1, 298 aa), EYZ66_RS11065 (WP_050793461.1, 347 aa)
- IspD, 2-C-methyl-D-erythritol 4-phosphate cytidylyltransferase (COG1211; EC 2.7.7.60): EYZ66_RS09825 (WP_009576256.1, 230 aa)
- IspE, 4-diphosphocytidyl-2-C-methyl-D-erythritol 2-phosphate synthase (COG1947; EC 2.7.1.148): EYZ66_RS11005 (WP_009576742.1, 283 aa)
- IspF, 2-C-methyl-D-erythritol 2,4-cyclodiphosphate synthase (COG0245; EC 4.6.1.12): EYZ66_RS09820 (WP_216088974.1, 159 aa)
- IspG, 4-hydroxy-3-methylbut-2-enyl diphosphate synthase IspG/GcpE (COG0821; EC 1.17.7.1;EC 1.17.7.3): EYZ66_RS08125 (WP_009576630.1, 374 aa)
- IspH, 4-Hydroxy-3-methylbut-2-enyl diphosphate reductase IspH (COG0761; EC 1.17.7.4): EYZ66_RS04695 (WP_009575630.1, 317 aa)
Not found in this genome: DAK1 (COG2376), GldA (COG0371), PksG (COG3425), ERG12 (COG1577), ERG8 (COG3890), MVD1 (COG3407), Idi (COG1443)

Pathway or system: Isoprenoid biosynthesis.
